Biotin biosynthesis in Pseudarthrobacter chlorophenolicus A6

Genome GCF_000022025.1 (Actinomycetota); 5 of 8 orthologous groups present.

- UbiE, Ubiquinone/menaquinone biosynthesis C-methylase UbiE/MenG (COG2226): ACHL_RS02590 (WP_015935748.1, 280 aa), ACHL_RS02910 (WP_015935811.1, 239 aa), ACHL_RS09040 (WP_015936990.1, 360 aa), ACHL_RS09750 (WP_015937128.1, 292 aa), ACHL_RS12075 (WP_015937567.1, 252 aa), ACHL_RS14285 (WP_244266468.1, 257 aa), ACHL_RS18190 (WP_015938780.1, 272 aa)
- CypX, Cytochrome P450 (COG2124; EC 1.14.14.46): ACHL_RS03840 (WP_015935987.1, 389 aa)
  a C2-C8-saturated long-chain fatty acyl-[ACP] + 2 reduced [flavodoxin] + 3 O2 = 6-carboxyhexanoyl-[ACP] + a fatty aldehyde + 2 oxidized [flavodoxin] + 3 H2O + 3 H(+)
- BioF, 7-keto-8-aminopelargonate synthetase (COG0156; EC 2.3.1.47): ACHL_RS06810 (WP_015936567.1, 398 aa)
  6-carboxyhexanoyl-[ACP] + L-alanine + H(+) = (8S)-8-amino-7-oxononanoate + holo-[ACP] + CO2
- BioB, Biotin synthase (COG0502; EC 2.8.1.6): ACHL_RS04960 (WP_015936202.1, 337 aa)
  (4R,5S)-dethiobiotin + (sulfur carrier)-SH + 2 reduced [2Fe-2S]-[ferredoxin] + 2 S-adenosyl-L-methionine = (sulfur carrier)-H + biotin + 2 5'-deoxyadenosine + 2 L-methionine + 2 oxidized [2Fe-2S]-[ferredoxin]
- BirA2, Biotin-protein ligase (COG0340; EC 6.3.4.15): ACHL_RS06675 (WP_015936540.1, 302 aa)
  biotin + L-lysyl-[protein] + ATP = N(6)-biotinyl-L-lysyl-[protein] + AMP + diphosphate + H(+)
Not found in this genome: BioW (COG1424), BioA (COG0161), BioD (COG0132)
